Organism: Afipia carboxidovorans OM5, genome GCF_000218565.1 (Alphaproteobacteria); 5 of 8 orthologous groups of one pathway present.

- PdxB, 4-phosphoerythronate dehydrogenase (COG1052; EC 1.1.1.290): OCA5_RS00200 (WP_012561670.1, 333 aa), OCA5_RS00760 (WP_012561556.1, 315 aa), OCA5_RS02345 (WP_012561226.1, 326 aa)
- dxs, Deoxyxylulose-5-phosphate synthase (COG1154; EC 2.2.1.7): OCA5_RS05990 (WP_012564030.1, 636 aa), OCA5_RS07070 (WP_012563803.1, 638 aa)
- pdxA, 4-hydroxy-L-threonine phosphate dehydrogenase PdxA (COG1995; EC 1.1.1.262): OCA5_RS08510 (WP_012563496.1, 336 aa)
- pdxJ, Pyridoxine 5'-phosphate synthase PdxJ (COG0854; EC 2.6.99.2): OCA5_RS10945 (WP_012562991.1, 256 aa)
- pdxH, Pyridoxine/pyridoxamine 5'-phosphate oxidase (COG0259; EC 1.4.3.5): OCA5_RS05920 (WP_012564045.1, 211 aa)
Not found in this genome: pdxK (COG2240), SNZ1 (COG0214), SNZ2 (COG0311)

Pathway or system: Pyridoxal phosphate biosynthesis.
